# Pentose and glucuronate interconversions - Mogibacterium neglectum
KEGG pathway mnl00040
Organism: Mogibacterium neglectum (Prokaryotes > Bacteria > Clostridia > Mogibacterium)
Genes are placed on KEGG's reference pathway by orthology. The organism may not use every step.
Only part of this genome's gene assignments is listed here.
Class: Metabolism > Carbohydrate metabolism

## Reactions
- D-Ribulose 5-phosphate <=> D-Xylulose 5-phosphate (R01529, EC 5.1.3.1). Catalysed by ribulose-phosphate 3-epimerase: rpe (QU661_04455).
